GMP biosynthesis in Sporolactobacillus laevolacticus DSM 442

Class: Purine metabolism. Proteins placed by automatic annotation (unreviewed entries).

Sub-pathway: GMP from XMP (L-Gln route)
Step 1 of 1: GMP synthase (glutamine-hydrolyzing) (EC 6.3.5.2). Genes: guaA (P343_15135, V6J2B8)
  XMP + L-glutamine + ATP + H2O = GMP + L-glutamate + AMP + diphosphate + 2 H(+) [RHEA:11680]
